Pathway: Ribosome - Aurantivibrio plasticivorans 4NK60-0013
KEGG pathway aplv03010
Organism: Aurantivibrio plasticivorans 4NK60-0013 (Prokaryotes > Bacteria > other Gammaproteobacteria > Cellvibrionales)
The steps and any description are KEGG's general ones. This genome's genes are matched to them by orthology.
Only part of this genome's gene assignments is listed here.
Class: Genetic Information Processing > Translation

## Genes
NBRC116180_r00060: 16S ribosomal RNA [K01977]
rplK (NBRC116180_26080): large subunit ribosomal protein L11 [K02867]
rplN (NBRC116180_25860): large subunit ribosomal protein L14 [K02874]
rplX (NBRC116180_25850): large subunit ribosomal protein L24 [K02895]
rpmB (NBRC116180_37580): large subunit ribosomal protein L28 [K02902]
rpmG (NBRC116180_37570): large subunit ribosomal protein L33 [K02913]
rpsL (NBRC116180_26020): small subunit ribosomal protein S12 [K02950]
rpsS (NBRC116180_25920): small subunit ribosomal protein S19 [K02965]
rpsB (NBRC116180_12150): small subunit ribosomal protein S2 [K02967]
rpsG (NBRC116180_26010): small subunit ribosomal protein S7 [K02992]
rpsH (NBRC116180_25820): small subunit ribosomal protein S8 [K02994]
